Organism: Solanum lycopersicum
Source: MapMan bin assignment (MapMan store resource 539)

Genes assigned to this bin (9):
- Solyc11g045670
- LOC101257818 (probable protein S-acyltransferase 1)
- LOC101249563 (probable protein S-acyltransferase 3)
- LOC101265832 (probable protein S-acyltransferase 7)
- LOC101252481 (protein S-acyltransferase 8)
- Solyc10g077060
- LOC101249627 (DHHC-type zinc finger family protein)
- LOC101260213 (probable protein S-acyltransferase 7)
- LOC101261378 (probable protein S-acyltransferase 7)

MapMan bin: Protein modification > lipidation > Cys-linked S-acylation > group-A protein S-acyltransferase activities > protein S-acyltransferase (PAT1-9)
Identifier: 18.3.3.1.1
Parent bin: Protein modification > lipidation > Cys-linked S-acylation > group-A protein S-acyltransferase activities
